Purine and Pyrimidine Biosynthesis in Nitrospira defluvii
Subsystem of EMBL GEMs Nitrospira defluvii, a genome-scale metabolic model of Nitrospira defluvii. It holds 23 reactions and 21 genes.
The model file names no subsystems; reactions are grouped by the subsystem or pathway that their identifiers have in BiGG, VMH, KEGG or MetaCyc, so a group may be only a fragment of its pathway.

1. Adenylosuccinate synthase (ADSS), EC 6.3.4.4
   L-Aspartate + GTP + IMP -> N6-(1,2-Dicarboxyethyl)-AMP + GDP + 2 H+ + Phosphate  (cytosol)
   Genes: WP_013250052.1

2. Adenylsuccinate lyase (ADSL1r), EC 4.3.2.2
   N6-(1,2-Dicarboxyethyl)-AMP <-> AMP + Fumarate  (cytosol)
   Genes: WP_013247961.1

3. Adenylosuccinate lyase (ADSL2r), EC 4.3.2.2
   (S)-2-[5-Amino-1-(5-phospho-D-ribosyl)imidazole-4-carboxamido]succinate <-> 5-Amino-1-(5-Phospho-D-ribosyl)imidazole-4-carboxamide + Fumarate  (cytosol)
   Genes: WP_013247961.1

4. Phosphoribosylaminoimidazolecarboxamide formyltransferase (AICART), EC 2.1.2.3
   10-Formyltetrahydrofolate + 5-Amino-1-(5-Phospho-D-ribosyl)imidazole-4-carboxamide <-> 5-Formamido-1-(5-phospho-D-ribosyl)imidazole-4-carboxamide + 5,6,7,8-Tetrahydrofolate  (cytosol)
   Genes: WP_013249103.1

5. IMP cyclohydrolase (IMPC), EC 3.5.4.10
   H2O + IMP <-> 5-Formamido-1-(5-phospho-D-ribosyl)imidazole-4-carboxamide  (cytosol)
   Genes: WP_013249103.1

6. Phosphoribosylglycinamide formyltransferase (GARFT), EC 2.1.2.2
   10-Formyltetrahydrofolate + N1-(5-Phospho-D-ribosyl)glycinamide <-> N2-Formyl-N1-(5-phospho-D-ribosyl)glycinamide + H+ + 5,6,7,8-Tetrahydrofolate  (cytosol)
   Genes: WP_013247807.1

7. Phosphoribosylformylglycinamidine synthase (PRFGS), EC 6.3.5.3
   ATP + N2-Formyl-N1-(5-phospho-D-ribosyl)glycinamide + L-Glutamine + H2O -> ADP + 2-(Formamido)-N1-(5-phospho-D-ribosyl)acetamidine + L-Glutamate + H+ + Phosphate  (cytosol)
   Genes: WP_013247967.1 or WP_041187095.1

8. Phosphoribosylaminoimidazole synthase (PRAIS), EC 6.3.3.1
   ATP + 2-(Formamido)-N1-(5-phospho-D-ribosyl)acetamidine -> ADP + 5-amino-1-(5-phospho-D-ribosyl)imidazole + 2 H+ + Phosphate  (cytosol)
   Genes: WP_013247806.1

9. Phosphoribosylaminoimidazole carboxylase (AIRC2), EC 6.3.4.18
   5-amino-1-(5-phospho-D-ribosyl)imidazole + ATP + Bicarbonate -> 5-phosphoribosyl-5-carboxyaminoimidazole + ADP + H+ + Phosphate  (cytosol)
   Genes: WP_013247133.1

10. Phosphoribosylaminoimidazole carboxylase (mutase rxn) (AIRC3), EC 5.4.99.18
   5-amino-1-(5-phospho-D-ribosyl)imidazole-4-carboxylate <-> 5-phosphoribosyl-5-carboxyaminoimidazole  (cytosol)
   Genes: WP_013247133.1 or WP_013250455.1

11. Fumarate dependent DHORD (DHORDfum), EC 1.3.98.1
   (S)-Dihydroorotate + Fumarate -> Orotate + Succinate  (cytosol)
   Genes: WP_013247677.1

12. Orotate phosphoribosyltransferase (ORPT), EC 2.4.2.10
   Orotidine 5'-phosphate + Diphosphate <-> Orotate + 5-Phospho-alpha-D-ribose 1-diphosphate  (cytosol)
   Genes: WP_083817232.1

13. Glutamine phosphoribosyldiphosphate amidotransferase (GLUPRT), EC 2.4.2.14
   L-Glutamine + H2O + 5-Phospho-alpha-D-ribose 1-diphosphate -> L-Glutamate + Diphosphate + 5-Phospho-beta-D-ribosylamine  (cytosol)
   Genes: WP_013247968.1

14. Phosphoribosylglycinamide synthase (PRAGSr), EC 6.3.4.13
   ATP + Glycine + 5-Phospho-beta-D-ribosylamine <-> ADP + N1-(5-Phospho-D-ribosyl)glycinamide + H+ + Phosphate  (cytosol)
   Genes: WP_013249102.1

15. Aspartate carbamoyltransferase (ASPCT), EC 2.1.3.2
   L-Aspartate + Carbamoyl phosphate -> N-Carbamoyl-L-aspartate + H+ + Phosphate  (cytosol)
   Genes: WP_013249069.1

16. Dihydroorotase (DHORTS), EC 3.5.2.3
   (S)-Dihydroorotate + H2O <-> N-Carbamoyl-L-aspartate + H+  (cytosol)
   Genes: WP_013249070.1

17. CTP synthase (glutamine) (CTPS2), EC 6.3.4.2
   ATP + L-Glutamine + H2O + UTP -> ADP + CTP + L-Glutamate + 2 H+ + Phosphate  (cytosol)
   Genes: WP_013249085.1

18. Dihydoorotic acid dehydrogenase  irreversible (DHORDi), EC 1.3.99.11
   (S)-Dihydroorotate + O2 -> Hydrogen peroxide + Orotate  (cytosol)
   Genes: WP_013247677.1

19. IMP dehydrogenase (IMPD), EC 1.1.1.205
   H2O + IMP + Nicotinamide adenine dinucleotide -> H+ + Nicotinamide adenine dinucleotide - reduced + Xanthosine 5'-phosphate  (cytosol)
   Genes: WP_013247995.1 or WP_013248969.1

20. GMP synthase (GMPS), EC 6.3.5.2
   ATP + Ammonium + Xanthosine 5'-phosphate -> AMP + GMP + 2 H+ + Diphosphate  (cytosol)
   Genes: WP_013247996.1

21. GMP synthase (GMPS2), EC 6.3.5.2
   ATP + L-Glutamine + H2O + Xanthosine 5'-phosphate -> AMP + L-Glutamate + GMP + 2 H+ + Diphosphate  (cytosol)
   Genes: WP_013247996.1

22. Orotidine-5'-phosphate decarboxylase (OMPDC), EC 4.1.1.23
   H+ + Orotidine 5'-phosphate -> CO2 + UMP  (cytosol)
   Genes: WP_013250719.1 or WP_083817232.1

23. Phosphoribosylaminoimidazolesuccinocarboxamide synthase (PRASCSi), EC 6.3.2.6
   5-amino-1-(5-phospho-D-ribosyl)imidazole-4-carboxylate + L-Aspartate + ATP -> (S)-2-[5-Amino-1-(5-phospho-D-ribosyl)imidazole-4-carboxamido]succinate + ADP + H+ + Phosphate  (cytosol)
   Genes: WP_013247963.1